Kaposi sarcoma-associated herpesvirus infection - Propithecus coquereli (Coquerel's sifaka)
KEGG pathway pcoq05167
Organism: Propithecus coquereli (Coquerel's sifaka) (Eukaryotes > Animals > Mammals > Primates)
The steps and any description are KEGG's general ones. This genome's genes are matched to them by orthology.
Class: Human Diseases > Infectious disease: viral

Kaposi sarcoma-associated herpesvirus (KSHV), also known as human herpesvirus 8 (HHV-8), is the most recently identified human tumor virus, and is associated with the pathogenesis of Kaposi's sarcoma (KS), primary effusion lymphoma (PEL), and Multicentric Castleman's disease (MCD). Like all other herpesviruses, KSHV displays two modes of life cycle, latency and lytic replication, which are characterized by the patterns of viral gene expression. Genes expressed in latency (LANA, v-cyclin, v-FLIP, Kaposins A, B and C and viral miRNAs) are mainly thought to facilitate the establishment of life long latency in its host and survival against the host innate, and adaptive immune surveillance mechanisms. Among the viral proteins shown to be expressed during lytic replication are potent signaling molecules such as vGPCR, vIL6, vIRFs, vCCLs, K1 and K15, which have been implicated experimentally in the angiogenic and inflammatory phenotype observed in KS lesions. Several of these latent viral and lytic proteins are known to transform host cells, linking KSHV with the development of severe human malignancies.

Interactions and regulation (reference wiring, genes placed by orthology)
Key: -> activation, -| inhibition, => induced expression, =| repressed expression, --- binding, -+- dissociation, ..> indirect effect, -/- lost interaction, ... state change.
TLR3 -> TICAM1
TICAM1 -> TRAF3
TRAF3 -> the complex of TBK1 + 105821217 [IKBKE]
the complex of TBK1 + 105821217 [IKBKE] -> IRF7; IRF3 (phosphorylation)
IRF7 -> IRF7; the complex of IRF7 + IRF3 (indirect effect)
IRF7 => 105827001 [IFNA]
the complex of IRF7 + IRF3 -> CREBBP/EP300
CREBBP/EP300 => IFNB1
IRF3 -> IRF3 (indirect effect)
IRF3 -> CREBBP/EP300
IFNB1/105827001 [IFNA] -> IFNAR1/IFNAR2
IFNAR1/IFNAR2 -> JAK1; TYK2
JAK1 -> the complex of STAT2 + STAT1
the complex of STAT2 + STAT1 --- IRF9
IRF9 => IRF7; EIF2AK2
TYK2 -> the complex of STAT2 + STAT1
FAS -> FADD
FADD -> CASP8
CASP8 -> BID
BID -> BAX; BAK1
BAK1 -> 105812509 [CYC] group (105812509 [CYC], 105807375 [CYC], 105815609 [CYC], 105810555 [CYC]) (indirect effect)
105812509 [CYC] group -> BAX (indirect effect)
105812509 [CYC] group -> CASP9
CASP9 -> CASP3
MAPK14 group (MAPK14, MAPK13, MAPK12, MAPK11) --- MAP2K6; MAPKAPK2
MAPKAPK2 -| ZFP36 (phosphorylation)
ZFP36 -> IL6; CSF2 (indirect effect)
MAP2K6 --- MAPKAPK2
MAPK14 group -> MAPKAPK2 (phosphorylation)
TNFRSF1A -> TRADD
TRADD -> TRAF2
TRAF2 -> CHUK/IKBKB/IKBKG
CHUK/IKBKB/IKBKG phosphorylates NFKBIA
NFKB1/RELA -+- NFKBIA
the complex of ATG14 + PIK3C3 + BECN1 -> MAP1LC3B/MAP1LC3A/105810391 [MAP1LC]
ATG3 -> MAP1LC3B/MAP1LC3A/105810391 [MAP1LC]
TP53 => CDKN1A
CDKN1A -| CDK4/CDK6
CDK4/CDK6 phosphorylates RB1
RB1 -+- E2F1/E2F2/E2F3
GNB1 group (GNB1, GNB2, GNB3, GNB4, GNB5, GNG2, GNG3, GNG4, GNG5, 105812945 [GNG11]) -> PIK3CG/PIK3R6/PIK3R5; HRAS/KRAS/NRAS
HRAS/KRAS/NRAS -> RAF1
RAF1 -> MAP2K1/MAP2K2 (phosphorylation)
MAP2K1/MAP2K2 -> MAPK3/MAPK1 (phosphorylation)
MAPK3/MAPK1 -> HIF1A; FOS/JUN (phosphorylation)
HIF1A => VEGFA; FGF2
FOS/JUN => PDGFB; VEGFA; ANGPT2; FGF2
PIK3CG/PIK3R6/PIK3R5 -> PREX1 (indirect effect)
PREX1 -> RAC1
RAC1 -> MAPK9/MAPK10/105815999 [JNK] (indirect effect)
MAPK9/MAPK10/105815999 [JNK] -> NFKB1/RELA
NFKB1/RELA => IL6; CXCL8; FGF2
SYK -> HRAS/KRAS/NRAS; PIK3CD group (PIK3CD, PIK3CB, PIK3CA, PIK3R1, PIK3R2, PIK3R3); PLCG2
PIK3CD group -> Phosphatidylinositol-3,4,5-trisphosphate
Phosphatidylinositol-3,4,5-trisphosphate -> AKT2/AKT1/AKT3
AKT2/AKT1/AKT3 -> MTOR (indirect effect)
AKT2/AKT1/AKT3 -> CHUK/IKBKB/IKBKG (phosphorylation)
NFKBIA -+- NFKB1/RELA
PLCG2 -> D-myo-Inositol 1,4,5-trisphosphate; Diacylglycerol
D-myo-Inositol 1,4,5-trisphosphate -> ITPR1/ITPR2/ITPR3
ITPR1/ITPR2/ITPR3 -> Calcium cation
Calcium cation -> CALML6 group (CALML6, CALML4, CALML3, CALML5, CALM1, CALM2, CALM3)
CALML6 group --- PPP3CC group (PPP3CC, PPP3CB, PPP3CA, PPP3R1, PPP3R2)
PPP3CC group -> NFATC1 group (NFATC1, NFATC2, NFATC3, NFATC4) (dephosphorylation)
NFATC1 group => RCAN1; FGF2
PLCG1 -> D-myo-Inositol 1,4,5-trisphosphate; Diacylglycerol
MAP2K4/MAP2K7 -> MAPK9/MAPK10/105815999 [JNK]
MAPK9/MAPK10/105815999 [JNK] -> FOS/JUN (phosphorylation)
GSK3B -| CTNNB1 (phosphorylation)
CTNNB1 -> TCF7 group (TCF7, TCF7L1, TCF7L2, LEF1)
TCF7 group => JUN; CREB1; CCND1; MYC

Genes
C3 (105811847): LOW QUALITY PROTEIN: complement C3 [K03990]
TLR3 (105810089): toll-like receptor 3 [K05401]
TICAM1 (105811926): TIR domain-containing adapter molecule 1 [K05842]
TRAF3 (105812625): TNF receptor-associated factor 3 [K03174]
105821217: inhibitor of nuclear factor kappa-B kinase subunit epsilon isoform X1 [K07211; EC 2.7.11.10]
TBK1 (105824183): serine/threonine-protein kinase TBK1 [K05410; EC 2.7.11.10]
IRF7 (105816570): interferon regulatory factor 7 isoform X1 [K09447]
105827001: interferon alpha [K05414]
IRF3 (105809375): interferon regulatory factor 3 [K05411]
CREBBP (105813122): CREB-binding protein isoform X1 [K04498; EC 2.3.1.48]
EP300 (105805288): histone acetyltransferase p300 [K04498; EC 2.3.1.48]
IFNB1 (105827006): interferon beta [K05415]
IFNAR1 (105820771): interferon alpha/beta receptor 1 [K05130]
IFNAR2 (105820833): interferon alpha/beta receptor 2 isoform X1 [K05131]
JAK1 (105806352): tyrosine-protein kinase JAK1 [K11217; EC 2.7.10.2]
TYK2 (105807810): non-receptor tyrosine-protein kinase TYK2 [K11219; EC 2.7.10.2]
STAT1 (105813290): signal transducer and activator of transcription 1-alpha/beta [K11220]
STAT2 (105817095): signal transducer and activator of transcription 2 [K11221]
IRF9 (105812737): interferon regulatory factor 9 isoform X1 [K04693]
EIF2AK2 (105818017): interferon-induced, double-stranded RNA-activated protein kinase isoform X1 [K16195; EC 2.7.11.1]
MAPK14 (105812191): mitogen-activated protein kinase 14 [K04441; EC 2.7.11.24]
MAPK13 (105812227): mitogen-activated protein kinase 13 [K04441; EC 2.7.11.24]
MAPK12 (105813949): mitogen-activated protein kinase 12 [K04441; EC 2.7.11.24]
MAPK11 (105813961): mitogen-activated protein kinase 11 isoform X1 [K04441; EC 2.7.11.24]
MAPKAPK2 (105805879): MAP kinase-activated protein kinase 2 [K04443; EC 2.7.11.1]
MAP2K6 (105824710): dual specificity mitogen-activated protein kinase kinase 6 [K04433; EC 2.7.12.2]
ZFP36 (105820542): tristetraprolin [K15308]
IL6 (105822445): interleukin-6 [K05405]
CSF2 (105821018): granulocyte-macrophage colony-stimulating factor [K05427]
CCR3 (105817505): C-C chemokine receptor type 3 [K04178]
CCR5 (105805826): C-C chemokine receptor type 5 [K04180]
CCR1 (105804907): C-C chemokine receptor type 1 [K04176]
CCR4 (105812430): C-C chemokine receptor type 4 [K04179]
CCR8 (105816642): C-C chemokine receptor type 8 [K04183]
FAS (105822691): tumor necrosis factor receptor superfamily member 6 [K04390]
FADD (105827473): FAS-associated death domain protein [K02373]
CASP8 (105819477): caspase-8 [K04398; EC 3.4.22.61]
BID (105815816): BH3-interacting domain death agonist [K04726]
BAX (105809316): apoptosis regulator BAX [K02159]
BAK1 (105821684): bcl-2 homologous antagonist/killer isoform X1 [K14021]
105812509: cytochrome c [K08738]
105807375: cytochrome c [K08738]
105815609: cytochrome c [K08738]
105810555: cytochrome c [K08738]
CASP9 (105825008): caspase-9 [K04399; EC 3.4.22.62]
CASP3 (105810111): caspase-3 [K02187; EC 3.4.22.56]
TNFRSF1A (105805081): tumor necrosis factor receptor superfamily member 1A [K03158]
TRADD (105823400): tumor necrosis factor receptor type 1-associated DEATH domain protein [K03171]
TRAF2 (105818690): TNF receptor-associated factor 2 [K03173; EC 2.3.2.27]
CHUK (105824261): inhibitor of nuclear factor kappa-B kinase subunit alpha [K04467; EC 2.7.11.10]
IKBKB (105819687): inhibitor of nuclear factor kappa-B kinase subunit beta isoform X1 [K07209; EC 2.7.11.10]
IKBKG (105824538): NF-kappa-B essential modulator isoform X1 [K07210]
NFKBIA (105821530): NF-kappa-B inhibitor alpha [K04734]
NFKB1 (105819191): nuclear factor NF-kappa-B p105 subunit isoform X1 [K02580]
RELA (105827383): transcription factor p65 isoform X1 [K04735]
TP53 (105819395): cellular tumor antigen p53 [K04451]
CDKN1A (105812249): cyclin-dependent kinase inhibitor 1 [K06625]
CDK4 (105816738): cyclin-dependent kinase 4 [K02089; EC 2.7.11.22]
CDK6 (105820132): cyclin-dependent kinase 6 [K02091; EC 2.7.11.22]
RB1 (105813707): retinoblastoma-associated protein [K06618]
E2F1 (105804948): transcription factor E2F1 [K17454]
E2F2 (105815699): transcription factor E2F2 [K09389]
E2F3 (105805737): transcription factor E2F3 isoform X1 [K06620]
105817846: HLA class I histocompatibility antigen, B-8 alpha chain-like [K06751]
105817910: HLA class I histocompatibility antigen, B-46 alpha chain-like [K06751]
105817268: patr class I histocompatibility antigen, A-108 alpha chain-like [K06751]
105817288: HLA class I histocompatibility antigen, B-14 alpha chain-like isoform X1 [K06751]
105817290: patr class I histocompatibility antigen, A-126 alpha chain-like isoform X1 [K06751]
105817294: HLA class I histocompatibility antigen, B-41 alpha chain-like [K06751]
IFNGR1 (105827142): interferon gamma receptor 1 [K05132]
ICAM1 (105807825): intercellular adhesion molecule 1 [K06490]
CD86 (105806444): T-lymphocyte activation antigen CD86 [K05413]
CLEC2B (105816663): C-type lectin domain family 2 member B [K10071]
UBC (105825561): polyubiquitin-C [K02927]
105818097: ubiquitin-large subunit ribosomal protein L40e [K02927]
105818146: ubiquitin-large subunit ribosomal protein L40e [K02927]
RPS27A (105814769): ubiquitin-40S ribosomal protein S27a [K02977]
BECN1 (105820245): beclin-1 isoform X1 [K08334]
ATG14 (105825918): beclin 1-associated autophagy-related key regulator [K17889]
PIK3C3 (105827070): phosphatidylinositol 3-kinase catalytic subunit type 3 [K00914; EC 2.7.1.137]
ATG3 (105816763): ubiquitin-like-conjugating enzyme ATG3 [K08343]
MAP1LC3B (105821039): microtubule-associated proteins 1A/1B light chain 3B [K10435]
105810391: microtubule-associated proteins 1A/1B light chain 3C [K10435]
MAP1LC3A (105804954): microtubule-associated proteins 1A/1B light chain 3A [K10435]
GNB1 (105820912): guanine nucleotide-binding protein G(I)/G(S)/G(T) subunit beta-1 [K04536]
GNB2 (105806018): guanine nucleotide-binding protein G(I)/G(S)/G(T) subunit beta-2 [K04537]
GNB3 (105805044): guanine nucleotide-binding protein G(I)/G(S)/G(T) subunit beta-3 isoform X1 [K07825]
GNB4 (105806301): guanine nucleotide-binding protein subunit beta-4 [K04538]
GNB5 (105821386): guanine nucleotide-binding protein subunit beta-5 [K04539]
GNG2 (105825893): guanine nucleotide-binding protein G(I)/G(S)/G(O) subunit gamma-2 [K07826]
GNG3 (105827172): guanine nucleotide-binding protein G(I)/G(S)/G(O) subunit gamma-3 [K04540]
GNG4 (105823098): guanine nucleotide-binding protein G(I)/G(S)/G(O) subunit gamma-4 [K04541]
GNG5 (105819816): guanine nucleotide-binding protein G(I)/G(S)/G(O) subunit gamma-5 [K04542]
105812945: guanine nucleotide-binding protein G(I)/G(S)/G(O) subunit gamma-11 [K04546]
HRAS (105816561): GTPase HRas isoform X1 [K02833]
KRAS (105807545): GTPase KRas [K07827]
NRAS (105810591): GTPase NRas [K07828]
RAF1 (105819002): RAF proto-oncogene serine/threonine-protein kinase isoform X1 [K04366; EC 2.7.11.1]
MAP2K1 (105810783): dual specificity mitogen-activated protein kinase kinase 1 [K04368; EC 2.7.12.2]
MAP2K2 (105811965): dual specificity mitogen-activated protein kinase kinase 2 [K04369; EC 2.7.12.2]
MAPK3 (105823104): mitogen-activated protein kinase 3 [K04371; EC 2.7.11.24]
MAPK1 (105810199): mitogen-activated protein kinase 1 [K04371; EC 2.7.11.24]
HIF1A (105819837): hypoxia-inducible factor 1-alpha isoform X1 [K08268]
JUN (105806347): transcription factor AP-1 [K04448]
FOS (105819831): proto-oncogene c-Fos [K04379]
PIK3CG (105815179): phosphatidylinositol 4,5-bisphosphate 3-kinase catalytic subunit gamma isoform [K21289; EC 2.7.1.153]
PIK3R6 (105819419): phosphoinositide 3-kinase regulatory subunit 6 [K21290]
PIK3R5 (105819482): phosphoinositide 3-kinase regulatory subunit 5 [K21290]
PIK3CD (105824997): phosphatidylinositol 4,5-bisphosphate 3-kinase catalytic subunit delta isoform [K00922; EC 2.7.1.153]
PIK3CB (105826540): phosphatidylinositol 4,5-bisphosphate 3-kinase catalytic subunit beta isoform [K00922; EC 2.7.1.153]
PIK3CA (105806240): LOW QUALITY PROTEIN: phosphatidylinositol 4,5-bisphosphate 3-kinase catalytic subunit alpha isoform [K00922; EC 2.7.1.153]
PIK3R1 (105826612): phosphatidylinositol 3-kinase regulatory subunit alpha isoform X1 [K02649]
PIK3R2 (105818191): phosphatidylinositol 3-kinase regulatory subunit beta [K02649]
PIK3R3 (105814042): phosphatidylinositol 3-kinase regulatory subunit gamma [K02649]
AKT2 (105820591): RAC-beta serine/threonine-protein kinase [K04456; EC 2.7.11.1]
AKT1 (105812606): RAC-alpha serine/threonine-protein kinase [K04456; EC 2.7.11.1]
AKT3 (105810397): RAC-gamma serine/threonine-protein kinase isoform X1 [K04456; EC 2.7.11.1]
MTOR (105824883): serine/threonine-protein kinase mTOR [K07203; EC 2.7.11.1]
PREX1 (105818611): phosphatidylinositol 3,4,5-trisphosphate-dependent Rac exchanger 1 protein [K12365]
RAC1 (105805988): ras-related C3 botulinum toxin substrate 1 isoform X1 [K04392]
MAPK9 (105823643): mitogen-activated protein kinase 9 isoform X1 [K04440; EC 2.7.11.24]
MAPK10 (105812700): mitogen-activated protein kinase 10 isoform X1 [K04440; EC 2.7.11.24]
105815999: mitogen-activated protein kinase 8 [K04440; EC 2.7.11.24]
CD200R1 (105816736): cell surface glycoprotein CD200 receptor 1 [K21668]
SYK (105817784): tyrosine-protein kinase SYK [K05855; EC 2.7.10.2]
SRC (105822028): proto-oncogene tyrosine-protein kinase Src [K05704; EC 2.7.10.2]
HCK (105804972): tyrosine-protein kinase HCK isoform X1 [K08893; EC 2.7.10.2]
LYN (105824094): tyrosine-protein kinase Lyn isoform X1 [K05854; EC 2.7.10.2]
MAP2K4 (105818077): dual specificity mitogen-activated protein kinase kinase 4 isoform X1 [K04430; EC 2.7.12.2]
MAP2K7 (105807933): dual specificity mitogen-activated protein kinase kinase 7 isoform X1 [K04431; EC 2.7.12.2]
PLCG2 (105813491): 1-phosphatidylinositol 4,5-bisphosphate phosphodiesterase gamma-2 [K05859; EC 3.1.4.11]
PLCG1 (105816581): 1-phosphatidylinositol 4,5-bisphosphate phosphodiesterase gamma-1 isoform X1 [K01116; EC 3.1.4.11]
ITPR1 (105812706): inositol 1,4,5-trisphosphate receptor type 1 isoform X1 [K04958]
ITPR2 (105807599): inositol 1,4,5-trisphosphate receptor type 2 [K04959]
ITPR3 (105821681): inositol 1,4,5-trisphosphate receptor type 3 [K04960]
CALML6 (105820913): LOW QUALITY PROTEIN: calmodulin-like protein 6 [K02183]
CALML4 (105826829): calmodulin-like protein 4 isoform X1 [K02183]
CALML3 (105826912): calmodulin-like protein 3 [K02183]
CALML5 (105826917): calmodulin-like protein 5 [K02183]
CALM1 (105807119): calmodulin [K02183]
CALM2 (105805895): calmodulin [K02183]
CALM3 (105817634): calmodulin [K02183]
PPP3CC (105825283): serine/threonine-protein phosphatase 2B catalytic subunit gamma isoform [K04348; EC 3.1.3.16]
PPP3CB (105825498): serine/threonine-protein phosphatase 2B catalytic subunit beta isoform isoform X1 [K04348; EC 3.1.3.16]
PPP3CA (105821611): serine/threonine-protein phosphatase 2B catalytic subunit alpha isoform [K04348; EC 3.1.3.16]
PPP3R1 (105812112): calcineurin subunit B type 1 [K06268]
PPP3R2 (105805391): calcineurin subunit B type 2 [K06268]
NFATC1 (105821171): nuclear factor of activated T-cells, cytoplasmic 1 isoform X1 [K04446]
NFATC2 (105820432): nuclear factor of activated T-cells, cytoplasmic 2 isoform X1 [K17332]
NFATC3 (105823351): nuclear factor of activated T-cells, cytoplasmic 3 [K17333]
NFATC4 (105812762): nuclear factor of activated T-cells, cytoplasmic 4 isoform X1 [K17334]
CXCL8 (105822820): interleukin-8 [K10030]
PTGS2 (105813187): prostaglandin G/H synthase 2 [K11987; EC 1.14.99.1]
RCAN1 (105820828): calcipressin-1 isoform X1 [K17901]
FGF2 (105815256): fibroblast growth factor 2 [K18497]
VEGFA (105807498): vascular endothelial growth factor A [K05448]
PDGFB (105805188): platelet-derived growth factor subunit B [K17386]
ANGPT2 (105811628): angiopoietin-2 isoform X1 [K05466]
IL6ST (105819129): interleukin-6 receptor subunit beta isoform X1 [K05060]
STAT3 (105820249): signal transducer and activator of transcription 3 isoform X1 [K04692]
GSK3B (105806400): glycogen synthase kinase-3 beta [K03083; EC 2.7.11.26]
CTNNB1 (105825335): catenin beta-1 [K02105]
TCF7 (105816027): transcription factor 7 isoform X1 [K02620]
TCF7L1 (105810284): transcription factor 7-like 1 [K04490]
TCF7L2 (105826013): transcription factor 7-like 2 isoform X1 [K04491]
LEF1 (105818969): lymphoid enhancer-binding factor 1 isoform X1 [K04492]
CREB1 (105823945): cyclic AMP-responsive element-binding protein 1 [K05870]
CCND1 (105827423): G1/S-specific cyclin-D1 isoform X1 [K04503]
MYC (105811323): myc proto-oncogene protein [K04377]

Compounds on the reference map, across all species
Calcium cation; Diacylglycerol; Phosphatidylethanolamine; D-myo-Inositol 1,4,5-trisphosphate; Phosphatidylinositol-3,4,5-trisphosphate

Related pathways
MAPK signaling pathway; NF-kappa B signaling pathway; Cell cycle; p53 signaling pathway; Autophagy - animal; Endocytosis; PI3K-Akt signaling pathway; Apoptosis; Wnt signaling pathway; Complement and coagulation cascades; Toll-like receptor signaling pathway; JAK-STAT signaling pathway; Natural killer cell mediated cytotoxicity; TNF signaling pathway
